Pathway: Carbon fixation pathways in prokaryotes - Rosistilla carotiformis
KEGG pathway rcf00720
Organism: Rosistilla carotiformis (Prokaryotes > Bacteria > Planctomycetota > Rosistilla)
The steps and any description are KEGG's general ones. This genome's genes are matched to them by orthology.
Only part of this genome's gene assignments is listed here.
Class: Metabolism > Energy metabolism

Carbon fixation is an important pathway for autotrophs living in various environments. Plants and cyanobacteria fix CO2 as organic compounds using solar energy mainly by the reductive pentose phosphate cycle (also called Calvin cycle, Calvin-Benson cycle, or Calvin-Benson-Bassham cycle). There are, at least, five additional carbon fixation pathways known to exist in autotrophic bacteria and archaea, which differ in reducing compounds, energy source, and oxygen sensitivity of enzymes. (i) The reductive citric acid cycle (Arnon-Buchanan cycle) is found in microaerophiles and anaerobes, such as green sulfur bacteria. In one complete turn of this cycle, four molecules of CO2 are fixed by the enzymes that are sensitive to oxygen, resulting in the production of one molecule of oxaloacetate, which is itself an intermediate of the cycle. (ii) The reductive acetyl-CoA pathway (Wood-Ljungdahl pathway) is found in strictly anaerobic bacteria and archaea (Proteobacteria, Planctomycetes, Spirochaetes, and Euryarchaeota), some of which are methane-forming. A bifunctional enzyme, carbon monoxide dehydrogenase/acetyl-CoA synthase, catalyzes the reactions from CO2 to CO and from CO2 to a methyl group, and then to generate acetyl-CoA. (iii) The 3-hydroxypropionate bicycle is found in some green non-sulphur bacteria of the family Chloroflexaceae. In one complete turn of this bicycle, three molecules of bicarbonate are converted into one molecule of pyruvate. In addition, this bicycle provides the secondary benefit of useful intermediates for biosynthesis: acetyl-CoA, glyoxylate, and succinyl-CoA. (iv) The hydroxypropionate-hydroxybutyrate cycle is found in aerobic Crenarchaeota, Acidianus, Metallosphaera, and Sulfolobales. Some of the intermediates and the carboxylation reactions are the same as in the 3-hydroxypropionate bicycle. One complete turn of this cycle generates two molecules of acetyl-CoA, one of which is reutilized in the the cycle and the other is removed for cell material biosynthesis. (v) The dicarboxylate-hydroxybutyrate cycle was named after its intermediates: succinate (a kind of dicarboxylate) and hydroxybutyrate. This cycle has been found only in Ignicoccus hospitals, a strictly anaerobic hyperthermophilic archaea. Recent genome study suggests that this cycle may exist in Desulfurococcales (to which Ignicoccus belongs) and Thermoproteales (a taxon close to the origin of archaea). The first half of the cycle, from acetyl-CoA to succinate-CoA, corresponds to the reductive citric acid cycle and the latter half of the cycle, from succinate-CoA to two molecules of acetyl-CoA, corresponds to the hydroxypropionate-hydroxybutyrate cycle.

Phosphate acetyltransferase-acetate kinase pathway, acetyl-CoA => acetate (module M00579, complete in this genome)
(1) Acetyl-CoA <=> Acetyl phosphate. Acetyl-CoA + Orthophosphate <=> CoA + Acetyl phosphate (R00230, EC 2.3.1.8). Catalysed by putative phosphotransacetylase: pduL (Poly24_37490).
(2) Acetyl phosphate <=> Acetate. ATP + Acetate <=> ADP + Acetyl phosphate (R00315, EC 2.7.2.1). Catalysed by acetate kinase: ackA (Poly24_37530).

Reductive citrate cycle (Arnon-Buchanan cycle) (module M00173, partly present)
(1) Acetyl-CoA => Pyruvate. 2 Reduced ferredoxin + Acetyl-CoA + CO2 + 2 H+ <=> 2 Oxidized ferredoxin + Pyruvate + CoA (R01196, EC 1.2.7.11). Catalysed by 2-oxoglutarate/2-oxoacid ferredoxin oxidoreductase subunit alpha: korA (Poly24_35540); 2-oxoglutarate/2-oxoacid ferredoxin oxidoreductase subunit beta: korB (Poly24_35530).
(2) Pyruvate => Phosphoenolpyruvate. ATP + Pyruvate + Orthophosphate <=> AMP + Phosphoenolpyruvate + Diphosphate (R00206, EC 2.7.9.1). Catalysed by pyruvate, orthophosphate dikinase: ppdK (Poly24_24110).
(3) Phosphoenolpyruvate => Oxaloacetate. Orthophosphate + Oxaloacetate <=> H2O + Phosphoenolpyruvate + CO2 (R00345, EC 4.1.1.31). Catalysed by phosphoenolpyruvate carboxylase: ppc (Poly24_29970).
  Alternative to steps 2-3: Pyruvate => Oxaloacetate. ATP + Pyruvate + HCO3- <=> ADP + Orthophosphate + Oxaloacetate (R00344, EC 6.4.1.1). Catalysed by pyruvate carboxylase: cfiB (Poly24_16690); pyruvate carboxylase subunit B: cfiA (Poly24_24720).
(4) Oxaloacetate => (S)-Malate. (S)-Malate + NAD+ <=> Oxaloacetate + NADH + H+ (R00342, EC 1.1.1.37). Catalysed by malate dehydrogenase: mdh (Poly24_07280).
(5) (S)-Malate <=> Fumarate. (S)-Malate <=> Fumarate + H2O (R01082, EC 4.2.1.2). Catalysed by fumarate hydratase, class II: fumC (Poly24_47530).
(6) Fumarate <=> Succinate. Quinone + Succinate <=> Hydroquinone + Fumarate (R02164, EC 1.3.5.1). Catalysed by succinate dehydrogenase flavoprotein subunit: frdA (Poly24_44610); succinate dehydrogenase iron-sulfur subunit: frdB (Poly24_44620); succinate dehydrogenase cytochrome b subunit: sdhC (Poly24_44600).
(7) Succinate => Succinyl-CoA. ATP + Succinate + CoA <=> ADP + Orthophosphate + Succinyl-CoA (R00405, EC 6.2.1.5). Catalysed by succinyl-CoA synthetase alpha subunit: sucD_1 (Poly24_21030); succinyl-CoA synthetase beta subunit: sucC (Poly24_21040).
(8) Succinyl-CoA => 2-Oxoglutarate. 2 Reduced ferredoxin + Succinyl-CoA + CO2 + 2 H+ <=> 2 Oxidized ferredoxin + 2-Oxoglutarate + CoA (R01197, EC 1.2.7.11, 1.2.7.3). Catalysed by 2-oxoglutarate/2-oxoacid ferredoxin oxidoreductase subunit alpha: korA; 2-oxoglutarate/2-oxoacid ferredoxin oxidoreductase subunit beta: korB.
(9) 2-Oxoglutarate => Isocitrate. Isocitrate + NADP+ <=> 2-Oxoglutarate + CO2 + NADPH + H+ (R00267, EC 1.1.1.42). Catalysed by isocitrate dehydrogenase: icd (Poly24_10210).
(10) Isocitrate => cis-Aconitate. Isocitrate <=> cis-Aconitate + H2O (R01900, EC 4.2.1.3). Catalysed by aconitate hydratase: acn (Poly24_20280).
(11) cis-Aconitate => Citrate. Citrate <=> cis-Aconitate + H2O (R01325, EC 4.2.1.3). Catalysed by aconitate hydratase: acn.
(12) Citrate => (3S)-Citryl-CoA. Reaction R01322.
(13) (3S)-Citryl-CoA => Oxaloacetate + Acetyl-CoA. Reaction R00354.

Further reactions
  Acetyl-CoA => Malonyl-CoA. ATP + Acetyl-CoA + HCO3- <=> ADP + Orthophosphate + Malonyl-CoA (R00742, EC 6.4.1.2). Catalysed by acetyl-CoA carboxylase, biotin carboxylase subunit: accC (Poly24_35400); acetyl-CoA carboxylase carboxyl transferase subunit alpha: accA (Poly24_04260); acetyl-CoA carboxylase carboxyl transferase subunit beta: accD (Poly24_51940); acetyl-CoA carboxylase biotin carboxyl carrier protein: accB (Poly24_35410).
  (R)-Methylmalonyl-CoA <=> Succinyl-CoA (R00833, EC 5.4.99.2). Catalysed by methylmalonyl-CoA mutase, N-terminal domain: scpA_3 (Poly24_37110); methylmalonyl-CoA mutase, C-terminal domain: scpA_2 (Poly24_37100).
  Acetoacetyl-CoA => Acetyl-CoA. 2 Acetyl-CoA <=> CoA + Acetoacetyl-CoA (R00238, EC 2.3.1.16, 2.3.1.9). Catalysed by acetyl-CoA C-acetyltransferase: thlA_1 (Poly24_37000), thlA_2 (Poly24_39120), thlA_3 (Poly24_50440).
  10-Formyltetrahydrofolate => 5,10-Methenyltetrahydrofolate. 5,10-Methenyltetrahydrofolate + H2O <=> 10-Formyltetrahydrofolate + H+ (R01655, EC 3.5.4.9). Catalysed by methylenetetrahydrofolate dehydrogenase (NADP+) / methenyltetrahydrofolate cyclohydrolase: folD (Poly24_35810).
  5,10-Methenyltetrahydrofolate => 5,10-Methylenetetrahydrofolate. 5,10-Methylenetetrahydrofolate + NADP+ <=> 5,10-Methenyltetrahydrofolate + NADPH (R01220, EC 1.5.1.5). Catalysed by methylenetetrahydrofolate dehydrogenase (NADP+) / methenyltetrahydrofolate cyclohydrolase: folD.
  5,10-Methylenetetrahydrofolate => 5-Methyltetrahydrofolate. 5-Methyltetrahydrofolate + NAD+ <=> 5,10-Methylenetetrahydrofolate + NADH + H+ (R07168, EC 1.5.1.54). Catalysed by methylenetetrahydrofolate reductase (NADH): metF (Poly24_34920).
  Acetate => Acetyl-CoA. ATP + Acetate + CoA <=> AMP + Diphosphate + Acetyl-CoA (R00235, EC 6.2.1.1). Catalysed by acetyl-CoA synthetase: acsA (Poly24_20250), acs (Poly24_50430).

Modules complete in this genome
  Phosphate acetyltransferase-acetate kinase pathway, acetyl-CoA => acetate (M00579)
